Lipid A biosynthesis in Dorea formicigenerans ATCC 27755

Genome GCF_025150245.1 (Clostridia); 1 of 9 orthologous groups present.

- LpxD, UDP-3-O-[3-hydroxymyristoyl] glucosamine N-acyltransferase (COG1044; EC 2.3.1.191): NQ560_RS02615 (WP_005336037.1, 189 aa)
  a UDP-3-O-[(3R)-3-hydroxyacyl]-alpha-D-glucosamine + a (3R)-hydroxyacyl-[ACP] = a UDP-2-N,3-O-bis[(3R)-3-hydroxyacyl]-alpha-D-glucosamine + holo-[ACP] + H(+)
Not found in this genome: LpxA (COG1043), LpxC (COG0774), LpxB (COG0763), LpxK (COG1663), KdsA (COG2877), KdsB (COG1212), KdtA (COG1519), LpxP (COG1560)
